Pathway: Nicotinate and nicotinamide metabolism - Crystallibacter crystallopoietes
KEGG pathway acry00760
Organism: Crystallibacter crystallopoietes (Prokaryotes > Bacteria > Actinomycetota > Crystallibacter)
Genes are placed on KEGG's reference pathway by orthology. The organism may not use every step.
Class: Metabolism > Metabolism of cofactors and vitamins

NAD biosynthesis, aspartate => quinolinate => NAD (module M00115, complete in this genome):
(1) L-Aspartate => Iminoaspartate. L-Aspartate + Oxygen <=> Iminoaspartate + Hydrogen peroxide (R00481, EC 1.4.3.16). Catalysed by L-aspartate oxidase: AC20117_21365.
(2) Iminoaspartate => Quinolinate. Quinolinate + 2 H2O + Orthophosphate <=> Iminoaspartate + Glycerone phosphate (R04292, EC 2.5.1.72). Catalysed by quinolinate synthase: AC20117_21370.
(3) Quinolinate => Nicotinate D-ribonucleotide. Nicotinate D-ribonucleotide + Diphosphate + CO2 <=> Quinolinate + 5-Phospho-alpha-D-ribose 1-diphosphate (R03348, EC 2.4.2.19). Catalysed by nicotinate-nucleotide pyrophosphorylase (carboxylating): AC20117_21360.
(4) Nicotinate D-ribonucleotide <=> Deamino-NAD+. ATP + Nicotinate D-ribonucleotide <=> Diphosphate + Deamino-NAD+ (R03005, EC 2.7.7.18). Catalysed by nicotinate-nucleotide adenylyltransferase: AC20117_19525.
(5) Deamino-NAD+ => NAD+. ATP + Deamino-NAD+ + Ammonia <=> AMP + Diphosphate + NAD+ (R00189, EC 6.3.1.5). Catalysed by NAD+ synthase: AC20117_08225.

Further reactions:
* Maleamate => Maleic acid. Maleic acid + Ammonia <=> Maleamate + H2O (R03540, EC 3.5.1.107). Catalysed by maleamate amidohydrolase: AC20117_22745.
* Maleic acid <=> Fumarate (R01087, EC 5.2.1.1). Catalysed by maleate isomerase: AC20117_05085, AC20117_06730, AC20117_12015, AC20117_22260.
* Succinate semialdehyde => Succinate. Succinate semialdehyde + NAD+ + H2O <=> Succinate + NADH + H+ (R00713, EC 1.2.1.16). Catalysed by succinate-semialdehyde dehydrogenase / glutarate-semialdehyde dehydrogenase: AC20117_03800, AC20117_04240, AC20117_04420, AC20117_06695, AC20117_12390, AC20117_14090.
* Succinate semialdehyde => Succinate. Succinate semialdehyde + NADP+ + H2O <=> Succinate + NADPH + H+ (R00714, EC 1.2.1.16, 1.2.1.79). Catalysed by succinate-semialdehyde dehydrogenase / glutarate-semialdehyde dehydrogenase: AC20117_03800, AC20117_04240, AC20117_04420, AC20117_06695, AC20117_12390, AC20117_14090.
* Nicotinate D-ribonucleotide <=> Nicotinate. Nicotinate D-ribonucleotide + Diphosphate + ADP + Orthophosphate <=> Nicotinate + 5-Phospho-alpha-D-ribose 1-diphosphate + ATP + H2O + H+ (R01724, EC 6.3.4.21). Catalysed by nicotinate phosphoribosyltransferase: AC20117_21575.
* Nicotinate D-ribonucleotide => Nicotinate D-ribonucleoside. Nicotinate D-ribonucleotide + H2O <=> Nicotinate D-ribonucleoside + Orthophosphate (R03346, EC 3.1.3.5). Catalysed by 5'-nucleotidase: AC20117_08280; 5'/3'-nucleotidase: AC20117_15360.
* Nicotinate D-ribonucleoside <=> Nicotinate. Nicotinate D-ribonucleoside + Orthophosphate <=> Nicotinate + alpha-D-Ribose 1-phosphate + H+ (R02295, EC 2.4.2.1). Catalysed by purine-nucleoside phosphorylase: AC20117_15945.
* Deamino-NAD+ => Nicotinate D-ribonucleotide. Deamino-NAD+ + H2O <=> AMP + Nicotinate D-ribonucleotide (R03004, EC 3.6.1.22). Catalysed by NAD+ diphosphatase: AC20117_00440.
* Nicotinamide => Nicotinate. Nicotinamide + H2O <=> Nicotinate + Ammonia (R01268, EC 3.5.1.19). Catalysed by nicotinamidase/pyrazinamidase: AC20117_21580.
* NAD+ => Nicotinamide D-ribonucleotide. NAD+ + H2O <=> AMP + Nicotinamide D-ribonucleotide (R00103, EC 3.6.1.22). Catalysed by NAD+ diphosphatase: AC20117_00440.
* Nicotinamide D-ribonucleotide <=> NAD+. ATP + Nicotinamide D-ribonucleotide <=> Diphosphate + NAD+ (R00137, EC 2.7.7.18). Catalysed by nicotinate-nucleotide adenylyltransferase: AC20117_19525.
* NAD+ => NADP+. ATP + NAD+ <=> ADP + NADP+ (R00104, EC 2.7.1.23). Catalysed by NAD+ kinase: AC20117_17050.
* Nicotinamide D-ribonucleotide <=> Nicotinamide. Nicotinamide D-ribonucleotide + Diphosphate <=> Nicotinamide + 5-Phospho-alpha-D-ribose 1-diphosphate (R01271, EC 2.4.2.12). Catalysed by nicotinamide phosphoribosyltransferase: AC20117_22615.
* Nicotinamide D-ribonucleotide => Nicotinate D-ribonucleotide. Nicotinamide D-ribonucleotide + H2O <=> Nicotinate D-ribonucleotide + Ammonia (R02322, EC 3.5.1.42). Catalysed by nicotinamide-nucleotide amidase: AC20117_16770.
* Nicotinamide D-ribonucleotide => Nicotinamide-beta-riboside. Nicotinamide D-ribonucleotide + H2O <=> Nicotinamide-beta-riboside + Orthophosphate (R02323, EC 3.1.3.5). Catalysed by 5'-nucleotidase: AC20117_08280; 5'/3'-nucleotidase: AC20117_15360.
* Nicotinamide-beta-riboside <=> Nicotinamide. Nicotinamide-beta-riboside + Orthophosphate <=> Nicotinamide + alpha-D-Ribose 1-phosphate (R02294, EC 2.4.2.1). Catalysed by purine-nucleoside phosphorylase: AC20117_15945.

Modules complete in this genome:
* NAD biosynthesis, aspartate => quinolinate => NAD (M00115)
